Protein homeostasis > proteolysis > metallopeptidase activities > M48 families > zinc metalloprotease (STE24)
Cucumis sativus L., MapMan bin assignment (PLAZA 5.0)

Identifier: 19.4.5.5.2
Parent bin: Protein homeostasis > proteolysis > metallopeptidase activities > M48 families

Genes assigned to this bin (1):
- CsaV3_3G008710
